Complex: Predicted complex CCNA1-CCNA2-CCNB1-CCNB2 and others
Organism: Homo sapiens
Complex Portal accession: CPX-21602

Components:
1. SIVA1 (Apoptosis regulatory protein Siva, UniProt O15304)
2. GMNN (Geminin, UniProt O75496)
3. CCNB2 (G2/mitotic-specific cyclin-B2, UniProt O95067)
4. CCNE2 (G1/S-specific cyclin-E2, UniProt O96020)
5. CDK1 (Cyclin-dependent kinase 1, UniProt P06493)
6. FGR (Tyrosine-protein kinase Fgr, UniProt P09769)
7. TRIM49 (Tripartite motif-containing protein 49, UniProt P0CI25)
8. CDK4 (Cyclin-dependent kinase 4, UniProt P11802)
9. PCNA (DNA sliding clamp PCNA, UniProt P12004)
10. CCNB1 (G2/mitotic-specific cyclin-B1, UniProt P14635)
11. CCNA2 (Cyclin-A2, UniProt P20248)
12. CCNO (Cyclin-O, UniProt P22674)
13. CCND1 (G1/S-specific cyclin-D1, UniProt P24385)
14. CCNE1 (G1/S-specific cyclin-E1, UniProt P24864)
15. CDK2 (Cyclin-dependent kinase 2, UniProt P24941)
16. RBL1 (Retinoblastoma-like protein 1, UniProt P28749)
17. CCND2 (G1/S-specific cyclin-D2, UniProt P30279)
18. CCND3 (G1/S-specific cyclin-D3, UniProt P30281)
19. CKS2 (Cyclin-dependent kinases regulatory subunit 2, UniProt P33552)
20. CDKN1A (Cyclin-dependent kinase inhibitor 1, UniProt P38936)
21. CDKN2B (Cyclin-dependent kinase 4 inhibitor B, UniProt P42772)
22. CDKN2C (Cyclin-dependent kinase 4 inhibitor C, UniProt P42773)
23. CDKN1B (Cyclin-dependent kinase inhibitor 1B, UniProt P46527)
24. CDKN1C (Cyclin-dependent kinase inhibitor 1C, UniProt P49918)
25. CDKN2D (Cyclin-dependent kinase 4 inhibitor D, UniProt P55273)
26. CKS1B (Cyclin-dependent kinases regulatory subunit 1, UniProt P61024)
27. CCNA1 (Cyclin-A1, UniProt P78396)
28. CDK3 (Cyclin-dependent kinase 3, UniProt Q00526)
29. CDK6 (Cyclin-dependent kinase 6, UniProt Q00534)
30. CDK5 (Cyclin-dependent kinase 5, UniProt Q00535)
31. RBL2 (Retinoblastoma-like protein 2, UniProt Q08999)
32. EP300 (Histone acetyltransferase p300, UniProt Q09472)
33. SKP2 (S-phase kinase-associated protein 2, UniProt Q13309)
34. CCNI (Cyclin-I, UniProt Q14094)
35. CDK5R1 (Cyclin-dependent kinase 5 activator 1, UniProt Q15078)
36. E2F5 (Transcription factor E2F5, UniProt Q15329)
37. E2F4 (Transcription factor E2F4, UniProt Q16254)
38. MIDEAS (Mitotic deacetylase-associated SANT domain protein, UniProt Q6PJG2)
39. CDKN2A (Tumor suppressor ARF, UniProt Q8N726)
40. CCNB3 (G2/mitotic-specific cyclin-B3, UniProt Q8WWL7)
41. CREBBP (Histone lysine acetyltransferase CREBBP, UniProt Q92793)
42. PKMYT1 (Membrane-associated tyrosine- and threonine-specific cdc2-inhibitory kinase, UniProt Q99640)
43. SCAPER (S phase cyclin A-associated protein in the endoplasmic reticulum, UniProt Q9BY12)
44. CDT1 (DNA replication factor Cdt1, UniProt Q9H211)

hu.MAP: huMAP3_10449.1
Evidence: machine learning method evidence used in automatic assertion (ECO:0008004)